A KEGG organism pathway
Organism: Campylobacter helveticus (Prokaryotes > Bacteria > Campylobacterota > Campylobacter)
Derived from the reference map by orthology, which does not show that the pathway is active here.

## Reactions
- D-Glucose 1-phosphate => dTDP-glucose. dTTP + D-Glucose 1-phosphate <=> Diphosphate + dTDP-glucose (R02328, EC 2.7.7.24). Catalysed by glucose-1-phosphate thymidylyltransferase: CHELV3228_0511.
- dTDP-glucose => dTDP-4-oxo-6-deoxy-D-glucose. dTDP-glucose <=> dTDP-4-oxo-6-deoxy-D-glucose + H2O (R06513, EC 4.2.1.46). Catalysed by dTDP-glucose 4,6-dehydratase: CHELV3228_0512.

Name of this pathway: Acarbose and validamycin biosynthesis - Campylobacter helveticus
KEGG pathway chv00525
Class: Metabolism > Biosynthesis of other secondary metabolites
